Phospholipid metabolism in Fusobacterium equinum

Class: Lipid metabolism. Proteins placed by automatic annotation (unreviewed entries).

Member: acyl phosphate:glycerol-3-phosphate acyltransferase (EC 2.3.1.275). Genes: plsY (HMPREF3206_00249, A0A133NJL1)
  an acyl phosphate + sn-glycerol 3-phosphate = a 1-acyl-sn-glycero-3-phosphate + phosphate [RHEA:34075]
Member: phosphate acyltransferase (EC 2.3.1.274). Genes: plsX (HMPREF3206_00834, A0A133NFF8)
  a fatty acyl-[ACP] + phosphate = an acyl phosphate + holo-[ACP] [RHEA:42292]
